Pyridoxine 5'-phosphate biosynthesis in Stenotrophomonas daejeonensis

Class: Cofactor biosynthesis. Proteins placed by automatic annotation (unreviewed entries).

Sub-pathway: pyridoxine 5'-phosphate from D-erythrose 4-phosphate
Step 3 of 5: phosphoserine transaminase (EC 2.6.1.52). Genes: serC (ABB34_11170, A0A0R0DP28)
  O-phospho-L-serine + 2-oxoglutarate = 3-phosphooxypyruvate + L-glutamate [RHEA:14329]
  4-(phosphooxy)-L-threonine + 2-oxoglutarate = (R)-3-hydroxy-2-oxo-4-phosphooxybutanoate + L-glutamate [RHEA:16573]
Step 4 of 5: 4-hydroxythreonine-4-phosphate dehydrogenase (EC 1.1.1.262). Genes: pdxA (ABB34_09635, A0A0R0E148)
  4-(phosphooxy)-L-threonine + NAD(+) = 3-amino-2-oxopropyl phosphate + CO2 + NADH [RHEA:32275]
Step 5 of 5: pyridoxine 5'-phosphate synthase (EC 2.6.99.2). Genes: pdxJ (ABB34_08730, A0A0R0DT91)
  3-amino-2-oxopropyl phosphate + 1-deoxy-D-xylulose 5-phosphate = pyridoxine 5'-phosphate + phosphate + 2 H2O + H(+) [RHEA:15265]
